Nitrotoluene degradation in Marinomonas sp. (strain MWYL1)
Subsystem of Path2Models BMID000000141885, a genome-scale metabolic model of Marinomonas sp. (strain MWYL1). It holds 3 reactions and 3 genes.
The model assigns no subsystems; reactions are grouped by the KEGG pathway of their KEGG reaction, so a group may be only a fragment of its pathway. Arrows are two-way because the pipeline did not curate directions.

reaction | equation | compartment | EC | gene rule | PMID
R08042 | H2O + 2-hydroxylamino-4,6-dinitrotoluene + 2 NAD(+) <-> 2 H(+) + 2 NADH(2-) + 2,4,6-trinitrotoluene | intracellular | 1.-.-.- | Mmwyl1_0217 or Mmwyl1_3889 or Mmwyl1_3894 | -
R08017 | 2 H(+) + 2 NADH(2-) + 2,4,6-trinitrotoluene <-> 4-hydroxylamino-2,6-dinitrotoluene + H2O + 2 NAD(+) | intracellular | 1.-.-.- | Mmwyl1_0217 or Mmwyl1_3889 or Mmwyl1_3894 | -
R08014 | 2 H(+) + 2,4,6-trinitrotoluene + 2 NADPH <-> 4-hydroxylamino-2,6-dinitrotoluene + H2O + 2 NADP(+) | intracellular | 1.-.-.-, 1.7.1.- | Mmwyl1_0217 or Mmwyl1_3889 or Mmwyl1_3894 | -

Genes: Mmwyl1_0217, Mmwyl1_3889, Mmwyl1_3894